Protein homeostasis > ubiquitin-proteasome system > N-degron pathways > Arg/N-degron pathway > Arg/N-recognin activities > type-I-residues E3 ubiquitin ligase (PRT6)
Micromonas commoda, MapMan bin assignment (PLAZA 5.0)

Identifier: 19.2.1.2.2.1
Parent bin: Protein homeostasis > ubiquitin-proteasome system > N-degron pathways > Arg/N-degron pathway > Arg/N-recognin activities

Genes assigned to this bin (1):
- MCO04G508
